Organism: Corallococcus interemptor. Proteins placed by automatic annotation (unreviewed entries).

Sub-pathway: FMN from riboflavin (ATP route)
Step 1 of 1: riboflavin kinase (EC 2.7.1.26); FAD synthase (EC 2.7.7.2). Genes: D7X96_32810 (A0A3A8Q0J4)
  riboflavin + ATP = FMN + ADP + H(+) [RHEA:14357]
  FMN + ATP + H(+) = FAD + diphosphate [RHEA:17237]

Pathway: FMN biosynthesis (cofactor biosynthesis) in Corallococcus interemptor.
